MapMan bin: Solute transport > carrier-mediated transport > IT superfamily > DASS family > di-/tricarboxylate transporter (TDT)
Species: Brassica napus
Database: MapMan bin assignment (PLAZA 5.0)
Identifier: 24.2.7.1.1
Parent bin: Solute transport > carrier-mediated transport > IT superfamily > DASS family

Genes assigned to this bin (6):
- A02p31430
- A06p44970
- A09p23110
- C02p48760
- C07p31210
- C09p29850
